Protoporphyrin-IX biosynthesis in Magnetospirillum fulvum

Class: Porphyrin-containing compound metabolism. Proteins placed by automatic annotation (unreviewed entries).

Sub-pathway: 5-aminolevulinate from L-glutamyl-tRNA(Glu)
Step 1 of 2: glutamyl-tRNA reductase (EC 1.2.1.70). Genes: hemA (SAMN04244559_01812, A0A1H6HIJ7)
  (S)-4-amino-5-oxopentanoate + tRNA(Glu) + NADP(+) = L-glutamyl-tRNA(Glu) + NADPH + H(+) [RHEA:12344]

Sub-pathway: 5-aminolevulinate from glycine
Step 1 of 1: 5-aminolevulinate synthase (EC 2.3.1.37). Genes: SAMN04244559_00932 (A0A1H6H908)
  succinyl-CoA + glycine + H(+) = 5-aminolevulinate + CO2 + CoA [RHEA:12921]

Sub-pathway: coproporphyrinogen-III from 5-aminolevulinate
Step 1 of 4: porphobilinogen synthase (EC 4.2.1.24). Genes: SAMN04244559_01968 (A0A1H6HPL9)
  2 5-aminolevulinate = porphobilinogen + 2 H2O + H(+) [RHEA:24064]
Step 2 of 4: hydroxymethylbilane synthase (EC 2.5.1.61). Genes: hemC (SAMN04244559_03248, A0A1H6JM24)
  4 porphobilinogen + H2O = hydroxymethylbilane + 4 NH4(+) [RHEA:13185]
Step 4 of 4: uroporphyrinogen decarboxylase (EC 4.1.1.37). Genes: hemE (SAMN04244559_00560, A0A1H6H0R9)
  uroporphyrinogen III + 4 H(+) = coproporphyrinogen III + 4 CO2 [RHEA:19865]

Sub-pathway: protoporphyrinogen-IX from coproporphyrinogen-III (AdoMet route)
Step 1 of 1: coproporphyrinogen dehydrogenase (EC 1.3.98.3). Genes: SAMN04244559_01858 (A0A1H6HNQ4)
  coproporphyrinogen III + 2 S-adenosyl-L-methionine = protoporphyrinogen IX + 2 5'-deoxyadenosine + 2 L-methionine + 2 CO2 [RHEA:15425]

Sub-pathway: protoporphyrin-IX from protoporphyrinogen-IX
Step 1 of 1. Genes: SAMN04244559_00558 (A0A1H6H0H2)
  protoporphyrinogen IX + 3 A = protoporphyrin IX + 3 AH2 [RHEA:62000]
